Organism: Aerolutibacter ruishenii. Proteins placed by automatic annotation (unreviewed entries).

Sub-pathway: alpha-ribazole from 5,6-dimethylbenzimidazole
Step 1 of 2: nicotinate-nucleotide--dimethylbenzimidazole phosphoribosyltransferase (EC 2.4.2.21). Genes: cobT (IP93_00131, A0A562M2I8)
  5,6-dimethylbenzimidazole + nicotinate beta-D-ribonucleotide = alpha-ribazole 5'-phosphate + nicotinate + H(+) [RHEA:11196]

Pathway: alpha-ribazole biosynthesis (nucleoside biosynthesis) in Aerolutibacter ruishenii.
